A KEGG organism pathway
Organism: Marilutibacter alkalisoli (Prokaryotes > Bacteria > other Gammaproteobacteria > Marilutibacter)
Derived from the reference map by orthology, which does not show that the pathway is active here.

## Reactions
  UDP-glucose <=> UDP-glucuronate. UDP-glucose + H2O + 2 NAD+ <=> UDP-glucuronate + 2 NADH + 2 H+ (R00286, EC 1.1.1.22). Catalysed by UDPglucose 6-dehydrogenase: FKV23_07450.
  beta-D-Glucuronoside => D-Glucuronate. H2O + beta-D-Glucuronoside <=> D-Glucuronate + Alcohol (R01478, EC 3.2.1.31). Catalysed by beta-glucuronidase: FKV23_14945.
  D-Xylulose <=> D-Xylulose 5-phosphate. ATP + D-Xylulose <=> ADP + D-Xylulose 5-phosphate (R01639, EC 2.7.1.17). Catalysed by xylulokinase: xylB (FKV23_14920).
  D-Glucose 1-phosphate => UDP-glucose. UTP + D-Glucose 1-phosphate <=> Diphosphate + UDP-glucose (R00289, EC 2.7.7.9). Catalysed by UTP--glucose-1-phosphate uridylyltransferase: galU (FKV23_08265).
  D-Xylose => D-Xylonolactone. D-Xylose + NAD+ <=> D-Xylonolactone + NADH + H+ (R01429, EC 1.1.1.175). Catalysed by D-xylose 1-dehydrogenase: FKV23_15100.
  2,5-Dioxopentanoate => 2-Oxoglutarate. 2,5-Dioxopentanoate + NADP+ + H2O <=> 2-Oxoglutarate + NADPH + H+ (R00264, EC 1.2.1.26). Catalysed by 2,5-dioxopentanoate dehydrogenase: FKV23_07110.
  2,5-Dioxopentanoate => 2-Oxoglutarate. 2,5-Dioxopentanoate + NAD+ + H2O <=> 2-Oxoglutarate + NADH + H+ (R11768, EC 1.2.1.-). Catalysed by alpha-ketoglutaric semialdehyde dehydrogenase: FKV23_15085.
  D-Xylose <=> D-Xylulose (R01432, EC 5.3.1.5). Catalysed by xylose isomerase: xylA (FKV23_14915).
  5-Dehydro-4-deoxy-D-glucuronate <=> (4S)-4,6-Dihydroxy-2,5-dioxohexanoate (R04383, EC 5.3.1.17). Catalysed by 4-deoxy-L-threo-5-hexosulose-uronate ketol-isomerase: kduI (FKV23_01305).
  2-Dehydro-3-deoxy-D-gluconate <=> (4S)-4,6-Dihydroxy-2,5-dioxohexanoate. 2-Dehydro-3-deoxy-D-gluconate + NAD+ <=> (4S)-4,6-Dihydroxy-2,5-dioxohexanoate + NADH + H+ (R01542, EC 1.1.1.127). Catalysed by 2-dehydro-3-deoxy-D-gluconate 5-dehydrogenase: kduD (FKV23_01300).
  D-Ribulose 5-phosphate <=> D-Xylulose 5-phosphate (R01529, EC 5.1.3.1). Catalysed by ribulose-phosphate 3-epimerase: FKV23_13965.

The pathway described above: Pentose and glucuronate interconversions - Marilutibacter alkalisoli
KEGG pathway lyj00040
Class: Metabolism > Carbohydrate metabolism
